Pyridoxal phosphate biosynthesis in Arsenicicoccus oral taxon 190 F0371

Genome GCF_001189535.1 (Actinomycetota); 5 of 8 orthologous groups present.

- PdxB, 4-phosphoerythronate dehydrogenase (COG1052; EC 1.1.1.290): ADJ73_RS02310 (WP_050349201.1, 321 aa)
  4-phospho-D-erythronate + NAD(+) = (R)-3-hydroxy-2-oxo-4-phosphooxybutanoate + NADH + H(+)
- dxs, Deoxyxylulose-5-phosphate synthase (COG1154; EC 2.2.1.7): ADJ73_RS13155 (WP_050349458.1, 630 aa)
  D-glyceraldehyde 3-phosphate + pyruvate + H(+) = 1-deoxy-D-xylulose 5-phosphate + CO2
- pdxH, Pyridoxine/pyridoxamine 5'-phosphate oxidase (COG0259; EC 1.4.3.5): ADJ73_RS00825 (WP_050346681.1, 230 aa)
  (1) pyridoxamine 5'-phosphate + O2 + H2O = pyridoxal 5'-phosphate + H2O2 + NH4(+). (2) pyridoxine 5'-phosphate + O2 = pyridoxal 5'-phosphate + H2O2
- SNZ1, Pyridoxal 5'-phosphate synthase subunit PdxS (COG0214; EC 4.3.3.6): ADJ73_RS11800 (WP_050348421.1, 304 aa)
  aldehydo-D-ribose 5-phosphate + D-glyceraldehyde 3-phosphate + L-glutamine = pyridoxal 5'-phosphate + L-glutamate + phosphate + 3 H2O + H(+)
- SNZ2, Pyridoxal 5'-phosphate synthase subunit PdxT (glutamine amidotransferase) (COG0311; EC 4.3.3.6): ADJ73_RS11820 (WP_050348424.1, 203 aa)
  aldehydo-D-ribose 5-phosphate + D-glyceraldehyde 3-phosphate + L-glutamine = pyridoxal 5'-phosphate + L-glutamate + phosphate + 3 H2O + H(+)
Not found in this genome: pdxA (COG1995), pdxJ (COG0854), pdxK (COG2240)
